Tetrahydrofolate biosynthesis in Rhodococcus equi 103S

Class: Cofactor biosynthesis. Proteins placed by automatic annotation (unreviewed entries).

Sub-pathway: 2-amino-4-hydroxy-6-hydroxymethyl-7,8-dihydropteridine diphosphate from 7,8-dihydroneopterin triphosphate
Step 3 of 4: dihydroneopterin aldolase (EC 4.1.2.25); 7,8-dihydroneopterin oxygenase (EC 1.13.11.81). Genes: REQ_05870 (A0A3S5Y2F4)
  7,8-dihydroneopterin = 6-hydroxymethyl-7,8-dihydropterin + glycolaldehyde [RHEA:10540]
  7,8-dihydroneopterin + O2 = 7,8-dihydroxanthopterin + glycolaldehyde + formate + H(+) [RHEA:45332]
Step 4 of 4: 2-amino-4-hydroxy-6-hydroxymethyldihydropteridine diphosphokinase (EC 2.7.6.3). Genes: REQ_05880 (A0A3S5Y2F1)
  6-hydroxymethyl-7,8-dihydropterin + ATP = (7,8-dihydropterin-6-yl)methyl diphosphate + AMP + H(+) [RHEA:11412]

Sub-pathway: 7,8-dihydrofolate from 2-amino-4-hydroxy-6-hydroxymethyl-7,8-dihydropteridine diphosphate and 4-aminobenzoate
Step 1 of 2: dihydropteroate synthase (EC 2.5.1.15). Genes: folP1 (REQ_05860, A0A3S5Y2E6)
  (7,8-dihydropterin-6-yl)methyl diphosphate + 4-aminobenzoate = 7,8-dihydropteroate + diphosphate [RHEA:19949]

Sub-pathway: 5,6,7,8-tetrahydrofolate from 7,8-dihydrofolate
Step 1 of 1: dihydrofolate reductase (EC 1.5.1.3). Genes: REQ_11070 (A0A3S5Y3V2)
  (6S)-5,6,7,8-tetrahydrofolate + NADP(+) = 7,8-dihydrofolate + NADPH + H(+) [RHEA:15009]

Not placed at a step:
Other members. Genes: folP2 (REQ_14370, A0A3S5Y4R2)
